Polypeptide chain elongation in Streptomyces bingchenggensis BCW-1

Class: Protein biosynthesis. Proteins placed by automatic annotation (unreviewed entries).

Other members. Genes: efp (SBI_02368, D7BWU4)
